Hydrogen sulfide biosynthesis in Streptomyces zagrosensis

Class: Sulfur metabolism. Proteins placed by automatic annotation (unreviewed entries).

Sub-pathway: sulfite from sulfate
Step 2 of 3: adenylyl-sulfate kinase (EC 2.7.1.25). Genes: cysC (FHS42_003190, A0A7W9Q9I4)
  adenosine 5'-phosphosulfate + ATP = 3'-phosphoadenylyl sulfate + ADP + H(+) [RHEA:24152]
